A KEGG organism pathway
Organism: Alteromonas ulvae (Prokaryotes > Bacteria > other Gammaproteobacteria > Alteromonas)
Derived from the reference map by orthology, which does not show that the pathway is active here.
Only part of this genome's gene assignments is listed here.

Interactions and regulation (reference wiring, genes placed by orthology)
* Nitrogen is linked to ptsN (relation type not given).

Genes
* ptsN (ACOJR9_03765): nitrogen PTS system EIIA component [K02806; EC 2.7.1.-]
* ptsP (ACOJR9_03040): (GenBank) phosphoenolpyruvate--protein phosphotransferase [K08484; EC 2.7.3.9]

Name of this pathway: Phosphotransferase system (PTS) - Alteromonas ulvae
KEGG pathway auv02060
Class: Environmental Information Processing > Membrane transport
